2607663.3 (emmamglass/ProbioticsAndWomensHealth): genome-scale metabolic model of Yersinia canariae
File 2607663.3.sbml in the GitHub repository emmamglass/ProbioticsAndWomensHealth.

The model has 1463 reactions, 1474 metabolites and 1417 genes. Metabolites by compartment: cytosol 1428, extracellular 46.
The model file names no subsystems; reactions are grouped by the subsystem or pathway that their identifiers have in BiGG, VMH, KEGG or MetaCyc, so a group may be only a fragment of its pathway.

Subsystems (reactions, genes):
- Reactions with no subsystem: 105, 181
- Purine metabolism: 89, 128
- Pyrimidine metabolism: 76, 68
- Porphyrin and chlorophyll metabolism: 48, 59
- Exchange and demand reactions: 47, 0
- Fatty acid biosynthesis: 40, 28
- Cysteine and methionine metabolism: 38, 48
- Transport: 38, 0
- Glycine, serine and threonine metabolism: 35, 47
- Arginine and proline metabolism: 34, 49
- Glycolysis / Gluconeogenesis: 34, 74
- Ubiquinone and other terpenoid-quinone biosynthesis: 31, 39
- Amino sugar and nucleotide sugar metabolism: 26, 35
- Fatty acid elongation: 25, 7
- Fructose and mannose metabolism: 24, 42
- Alanine, aspartate and glutamate metabolism: 24, 39
- Glycerophospholipid metabolism: 23, 26
- Pentose phosphate pathway: 22, 44
- Pentose and glucuronate interconversions: 22, 27
- Phenylalanine, tyrosine and tryptophan biosynthesis: 20, 38
- Lipopolysaccharide biosynthesis: 20, 25
- Metabolism of xenobiotics by cytochrome P450: 20, 16
- Nicotinate and nicotinamide metabolism: 19, 31
- Starch and sucrose metabolism: 19, 34
- Valine, leucine and isoleucine biosynthesis: 17, 17
- Folate biosynthesis: 17, 17
- Valine, leucine and isoleucine degradation: 16, 12
- Phenylalanine metabolism: 16, 26
- Histidine metabolism: 16, 24
- Glyoxylate and dicarboxylate metabolism: 16, 32
- Pyruvate metabolism: 16, 32
- Galactose metabolism: 16, 27
- Pantothenate and CoA biosynthesis: 15, 23
- One carbon pool by folate: 15, 17
- Vitamin B6 metabolism: 15, 15
- Propanoate metabolism: 14, 23
- Glutathione metabolism: 13, 16
- Citrate cycle (TCA cycle): 12, 27
- Lysine biosynthesis: 12, 21
- Methane metabolism: 11, 18
- Tryptophan metabolism: 11, 13
- Drug metabolism - other enzymes: 11, 11
- Terpenoid backbone biosynthesis: 11, 10
- Chlorocyclohexane and chlorobenzene degradation: 11, 7
- Fatty Acid Degradation: 10, 18
- Selenocompound metabolism: 10, 31
- Inositol phosphate metabolism: 10, 11
- Riboflavin metabolism: 10, 17
- Tyrosine metabolism: 10, 12
- Thiamine metabolism: 9, 10
- Sulfur metabolism: 9, 21
- Toluene degradation: 9, 6
- Limonene and pinene degradation: 8, 6
- Benzoate degradation: 8, 11
- Aminobenzoate degradation: 8, 12
- Drug metabolism - cytochrome P450: 8, 18
- beta-Alanine metabolism: 7, 10
- Biotin metabolism: 7, 10
- Butanoate metabolism: 7, 5
- Glycerolipid metabolism: 7, 14
- Glucosinolate biosynthesis: 7, 2
- alpha-Linolenic acid metabolism: 6, 3
- Taurine and hypotaurine metabolism: 6, 7
- Nitrogen metabolism: 6, 15
- Peptidoglycan biosynthesis: 6, 11
- Chloroalkane and chloroalkene degradation: 6, 12
- Streptomycin biosynthesis: 5, 17
- Lysine degradation: 5, 6
- Biosynthesis of unsaturated fatty acids: 5, 13
- Cyanoamino acid metabolism: 5, 4
- C5-Branched dibasic acid metabolism: 5, 7
- Xylene degradation: 5, 3
- Ascorbate and aldarate metabolism: 5, 7
- Arachidonic acid metabolism: 4, 2
- Geraniol degradation: 4, 4
- D-Glutamine and D-glutamate metabolism: 4, 8
- Phenylpropanoid biosynthesis: 4, 4
- Primary bile acid biosynthesis: 4, 1
- Nitrotoluene degradation: 3, 3
- fatty acid beta-oxidation II (peroxisome): 3, 5
- Monoterpenoid biosynthesis: 3, 1
- Biosynthesis of ansamycins: 3, 5
- Carbon fixation in photosynthetic organisms: 3, 6
- Butirosin and neomycin biosynthesis: 3, 3
- Naphthalene degradation: 3, 9
- Fluorobenzoate degradation: 3, 4
- Lipoic acid metabolism: 3, 3
- D-Alanine metabolism: 2, 5
- Caprolactam degradation: 2, 4
- molybdenum cofactor biosynthesis: 2, 7
- Sphingolipid metabolism: 2, 7
- Ether lipid metabolism: 2, 1
- Styrene degradation: 2, 3
- Biosynthesis of siderophore group nonribosomal peptides: 2, 2
- Penicillin and cephalosporin biosynthesis: 2, 2
- S-methyl-5'-thioadenosine degradation III: 1, 1
- glycerol degradation V: 1, 8
- lipoxin biosynthesis: 1, 1
- Synthesis and degradation of ketone bodies: 1, 1
- Ethylbenzene degradation: 1, 2
- Glycosphingolipid biosynthesis - ganglio series: 1, 2
- Kdo transfer to lipid IVA III (Chlamydia): 1, 2
- trehalose degradation I (low osmolarity): 1, 2
- superpathway of seleno-compound metabolism: 1, 4
- unsaturated, even numbered fatty acid beta-oxidation: 1, 1
- D-Arginine and D-ornithine metabolism: 1, 1
- pyruvate fermentation to acetate and lactate I: 1, 4
- superpathway of cytosolic glycolysis (plants), pyruvate dehydrogenase and TCA cycle: 1, 4
- Biosynthesis of type II polyketide products: 1, 1
- Retinol metabolism: 1, 7
- cyanate degradation: 1, 7
- Steroid hormone biosynthesis: 1, 4
- citrate lyase activation: 1, 2
- Carbon fixation pathways in prokaryotes: 1, 2
- lactose degradation II: 1, 3
- superpathway of (Kdo)2-lipid A biosynthesis: 1, 2
- N-Glycan biosynthesis: 1, 1
- enterobacterial common antigen biosynthesis: 1, 4
- Tetracycline biosynthesis: 1, 1
- polymyxin resistance: 1, 1
- beta-alanine biosynthesis II: 1, 2
- ribose phosphorylation: 1, 1
- L-lysine biosynthesis I: 1, 0
- nitrate reduction I (denitrification): 1, 0
- iron reduction and absorption: 1, 0
- L-methionine biosynthesis IV (archaea): 1, 0

Biomass reaction Biomass Reaction: 0.4 Protein biosynthesis + 0.15 RNA transcription + 0.05 DNA replication + 0.05 Lipid + 0.2 Cofactor Pool + 20 H2O + 20 ATP => Biomass + 20 ADP + 20 Phosphate